A KEGG organism pathway
Organism: Fundidesulfovibrio sp. YSD1
Genes are placed on KEGG's reference pathway by orthology. The organism may not use every step.
Only part of this genome's gene assignments is listed here.

## Reactions
- L-Methionine => S-Adenosyl-L-methionine. Orthophosphate + Diphosphate + S-Adenosyl-L-methionine <=> ATP + L-Methionine + H2O (R00177, EC 2.5.1.6). Catalysed by S-adenosylmethionine synthetase: metK (YSD1_17720).
- Tetrahydrofolate <=> 5,10-Methylenetetrahydrofolate. [Protein]-S8-aminomethyldihydrolipoyllysine + Tetrahydrofolate <=> Dihydrolipoylprotein + 5,10-Methylenetetrahydrofolate + Ammonia (R04125, EC 2.1.2.10). Catalysed by glycine cleavage system T protein (aminomethyltransferase): gcvT (YSD1_32950).
- 5,10-Methenyltetrahydrofolate => Folinic acid. Folinic acid <=> 5,10-Methenyltetrahydrofolate + H2O (R02300, EC 2.1.2.10). Catalysed by glycine cleavage system T protein (aminomethyltransferase): gcvT.
- 10-Formyltetrahydrofolate => Tetrahydrofolate. 10-Formyltetrahydrofolate + H2O <=> Formate + Tetrahydrofolate (R00944, EC 3.5.1.10). Catalysed by formyltetrahydrofolate deformylase: purU (YSD1_31270).

The pathway described above: One carbon pool by folate - Fundidesulfovibrio sp. YSD1
KEGG pathway fun00670
Class: Metabolism > Metabolism of cofactors and vitamins
